Phosphatidylglycerol biosynthesis in Psychrobacter cryohalolentis K5

Class: Phospholipid metabolism. Proteins placed by automatic annotation (unreviewed entries).

Sub-pathway: phosphatidylglycerol from CDP-diacylglycerol
Step 2 of 2: phosphatidylglycerophosphatase (EC 3.1.3.27). Genes: Pcryo_2395 (Q1Q831)
  a 1,2-diacyl-sn-glycero-3-phospho-(1'-sn-glycero-3'-phosphate) + H2O = a 1,2-diacyl-sn-glycero-3-phospho-(1'-sn-glycerol) + phosphate [RHEA:33751]
